Pathway: Valine, leucine and isoleucine degradation - Miniphocaeibacter halophilus
KEGG pathway mhap00280
Organism: Miniphocaeibacter halophilus (Prokaryotes > Bacteria > other Bacillota > Miniphocaeibacter)
Genes are placed on KEGG's reference pathway by orthology. The organism may not use every step.
Class: Metabolism > Amino acid metabolism

Reactions
* L-Leucine <=> 4-Methyl-2-oxopentanoate. L-Leucine + 2-Oxoglutarate <=> 4-Methyl-2-oxopentanoate + L-Glutamate (R01090, EC 2.6.1.42). Catalysed by branched-chain amino acid aminotransferase: JFY71_01205.
* Enzyme N6-(dihydrolipoyl)lysine => Enzyme N6-(lipoyl)lysine. Enzyme N6-(dihydrolipoyl)lysine + NAD+ <=> Enzyme N6-(lipoyl)lysine + NADH + H+ (R07618, EC 1.8.1.4). Catalysed by dihydrolipoyl dehydrogenase: lpdA (JFY71_11525).
* (S)-Methylmalonate semialdehyde => Methylmalonate. (S)-Methylmalonate semialdehyde + NAD+ + H2O <=> Methylmalonate + NADH + H+ (R03869, EC 1.2.1.3). Catalysed by aldehyde dehydrogenase (NAD+): JFY71_01260, JFY71_02790.
* L-Valine <=> 3-Methyl-2-oxobutanoic acid. L-Valine + 2-Oxoglutarate <=> 3-Methyl-2-oxobutanoic acid + L-Glutamate (R01214, EC 2.6.1.42). Catalysed by branched-chain amino acid aminotransferase: JFY71_01205.
* L-Isoleucine <=> (S)-3-Methyl-2-oxopentanoic acid. L-Isoleucine + 2-Oxoglutarate <=> (S)-3-Methyl-2-oxopentanoic acid + L-Glutamate (R02199, EC 2.6.1.42). Catalysed by branched-chain amino acid aminotransferase: JFY71_01205.
